L-kynurenine degradation in Phaeodactylibacter luteus

Class: Amino-acid degradation. Proteins placed by automatic annotation (unreviewed entries).

Sub-pathway: L-alanine and anthranilate from L-kynurenine
Step 1 of 1: kynureninase (EC 3.7.1.3). Genes: kynU (FRY97_10210, A0A5C6RLN9)
  L-kynurenine + H2O = anthranilate + L-alanine + H(+) [RHEA:16813]
  3-hydroxy-L-kynurenine + H2O = 3-hydroxyanthranilate + L-alanine + H(+) [RHEA:25143]
